CoA synthesis in Bacteroides thetaiotaomicron 3731
Subsystem of AGORA2 Bacteroides thetaiotaomicron 3731, a genome-scale metabolic model of Bacteroides thetaiotaomicron 3731, version 2.01. It holds 10 reactions and 8 genes.

1. acyl-carrier protein synthase, EC 2.7.8.7
   apoprotein + CoA -> acyl carrier protein + H+ + adenosine 3,5-bismonophosphate(4-)  (cytosol)

2. 3-methyl-2-oxobutanoate hydroxymethyltransferase, EC 2.1.2.11
   3-methyl-2-oxobutanoate + H2O + 5,10-Methylenetetrahydrofolate -> 2-Dehydropantoate + 5,6,7,8-Tetrahydrofolate  (cytosol)
   Genes: Bacteroides_thetaiotaomicron_3731.RAST.CDS.3231

3. 2 dehydropantoate 2 reductase, EC 1.1.1.169
   2-Dehydropantoate + H+ + NADPH <-> NADP+ + (R)-Pantoate  (cytosol)
   Genes: Bacteroides_thetaiotaomicron_3731.RAST.CDS.559 or Bacteroides_thetaiotaomicron_3731.RAST.CDS.4366

4. pantothenate synthase, EC 6.3.2.1
   beta-alanine + ATP + (R)-Pantoate -> AMP + H+ + (R)-Pantothenate + Diphosphate  (cytosol)
   Genes: Bacteroides_thetaiotaomicron_3731.RAST.CDS.389

5. Pantothenate Kinase, EC 2.7.1.33
   ATP + (R)-Pantothenate -> D-4-Phosphopantothenate + ADP + H+  (cytosol)
   Genes: Bacteroides_thetaiotaomicron_3731.RAST.CDS.450

6. Phosphopantothenate-Cysteine Ligase, EC 6.3.2.-, 6.3.2.5
   D-4-Phosphopantothenate + ATP + L-cysteine -> N-((R)-4-Phosphopantothenoyl)-L-cysteine + AMP + H+ + Diphosphate  (cytosol)
   Genes: Bacteroides_thetaiotaomicron_3731.RAST.CDS.4701

7. Phosphopantothenoylcysteine Decarboxylase, EC 4.1.1.36
   N-((R)-4-Phosphopantothenoyl)-L-cysteine + H+ -> CO2 + Pantetheine 4-phosphate  (cytosol)
   Genes: Bacteroides_thetaiotaomicron_3731.RAST.CDS.4701 and Bacteroides_thetaiotaomicron_3731.RAST.CDS.4701

8. Phosphopantetheine Adenylyltransferase (Ec 2.7.7.3)
   ATP + H+ + Pantetheine 4-phosphate -> Dephospho-CoA + Diphosphate  (cytosol)
   Genes: Bacteroides_thetaiotaomicron_3731.RAST.CDS.3536

9. Dephospho Coenzyme A Kinase, EC 2.7.1.24
   ATP + Dephospho-CoA -> ADP + CoA + H+  (cytosol)
   Genes: Bacteroides_thetaiotaomicron_3731.RAST.CDS.5626

10. (R)-4-Phosphopantothenate:L-Cysteine Ligase Ec:6.3.2.5
   D-4-Phosphopantothenate + CTP + L-cysteine -> N-((R)-4-Phosphopantothenoyl)-L-cysteine + CMP + H+ + Diphosphate  (cytosol)
   Genes: Bacteroides_thetaiotaomicron_3731.RAST.CDS.4701